# Nutrient uptake > sulfur assimilation

Organism: Miscanthus sinensis
Source: MapMan bin assignment (PLAZA 5.0)

Nutrient uptake > sulfur assimilation > sulfate assimilation (15):
Misin09G204000 Misin04G329800 Misin03G317600 Misin16G192500 Misin01G081500 Misin17G193900 MisinT188400 Misin02G442100 Misin02G073200 MisinT149000 Misin03G274600 Misin12G020900 Misin11G010100 Misin01G445500 Misin04G297900

Nutrient uptake > sulfur assimilation > sulfite detoxification (3):
- Misin07G260800
- Misin13G161200
- Misin11G194400

Identifier: 25.2
Parent bin: Nutrient uptake
Child terms with annotated genes: Nutrient uptake > sulfur assimilation > sulfate assimilation (15); Nutrient uptake > sulfur assimilation > sulfite detoxification (3)
